A KEGG organism pathway
Organism: Candidatus Erwinia haradaeae (Prokaryotes > Bacteria > Enterobacteria > Erwinia)
Derived from the reference map by orthology, which does not show that the pathway is active here.

## Reaction sequence 1
(1) L-Serine <=> O-Acetyl-L-serine. L-Serine + Acetyl-CoA <=> O-Acetyl-L-serine + CoA (R00586, EC 2.3.1.30). Catalysed by serine O-acetyltransferase: cysE (ERCIPSTX3056_045).
(2) O-Acetyl-L-serine + Hydrogen sulfide => L-Cysteine. O-Acetyl-L-serine + Hydrogen sulfide <=> L-Cysteine + Acetate (R00897, EC 2.5.1.47). Catalysed by cysteine synthase: cysK (ERCIPSTX3056_436).

## Further reactions
* L-Methionine => S-Adenosyl-L-methionine. Orthophosphate + Diphosphate + S-Adenosyl-L-methionine <=> ATP + L-Methionine + H2O (R00177, EC 2.5.1.6). Catalysed by S-adenosylmethionine synthetase: metK (ERCIPSTX3056_597).
* S-Adenosyl-L-methionine => S-Adenosylmethioninamine. S-Adenosyl-L-methionine + H+ <=> S-Adenosylmethioninamine + CO2 (R00178, EC 4.1.1.50). Catalysed by S-adenosylmethionine decarboxylase: speD (ERCIPSTX3056_493).
* S-Adenosylmethioninamine => 5'-Methylthioadenosine. S-Adenosylmethioninamine + Putrescine <=> 5'-Methylthioadenosine + Spermidine (R01920, EC 2.5.1.16). Catalysed by spermidine synthase: speE (ERCIPSTX3056_492).
* 5'-Methylthioadenosine => 5-Methylthio-D-ribose. 5'-Methylthioadenosine + H2O <=> Adenine + 5-Methylthio-D-ribose (R01401, EC 3.2.2.9). Catalysed by adenosylhomocysteine nucleosidase: mtnN (ERCIPSTX3056_324).
* L-Aspartate => 4-Phospho-L-aspartate. ATP + L-Aspartate <=> ADP + 4-Phospho-L-aspartate (R00480, EC 2.7.2.4). Catalysed by aspartate kinase: lysC (ERCIPSTX3056_053).
* 4-Phospho-L-aspartate => L-Aspartate 4-semialdehyde. L-Aspartate 4-semialdehyde + Orthophosphate + NADP+ <=> 4-Phospho-L-aspartate + NADPH + H+ (R02291, EC 1.2.1.11). Catalysed by aspartate-semialdehyde dehydrogenase: asd (ERCIPSTX3056_182).
* S-Adenosyl-L-homocysteine => S-Ribosyl-L-homocysteine. S-Adenosyl-L-homocysteine + H2O <=> S-Ribosyl-L-homocysteine + Adenine (R00194, EC 3.2.2.9). Catalysed by adenosylhomocysteine nucleosidase: mtnN.
* (S)-2-Aminobutanoate => gamma-L-Glutamyl-L-2-aminobutyrate. ATP + L-Glutamate + (S)-2-Aminobutanoate <=> ADP + Orthophosphate + gamma-L-Glutamyl-L-2-aminobutyrate (R10993, EC 6.3.2.2). Catalysed by glutamate---cysteine ligase: gshA (ERCIPSTX3056_456).
* gamma-L-Glutamyl-L-2-aminobutyrate => Ophthalmate. ATP + gamma-L-Glutamyl-L-2-aminobutyrate + Glycine <=> ADP + Orthophosphate + Ophthalmate (R10994, EC 6.3.2.3). Catalysed by glutathione synthase: gshB (ERCIPSTX3056_215).
* 3-Sulfino-L-alanine => 3-Sulfinylpyruvate. 3-Sulfino-L-alanine + 2-Oxoglutarate <=> 3-Sulfinylpyruvate + L-Glutamate (R02619, EC 2.6.1.1). Catalysed by aspartate aminotransferase: aspC (ERCIPSTX3056_100).
* L-Cysteine <=> Mercaptopyruvate. L-Cysteine + 2-Oxoglutarate <=> Mercaptopyruvate + Glutamate (R00896, EC 2.6.1.1). Catalysed by aspartate aminotransferase: aspC.
* L-Cysteate <=> 3-Sulfopyruvate. L-Cysteate + 2-Oxoglutarate <=> 3-Sulfopyruvate + L-Glutamate (R02433, EC 2.6.1.1). Catalysed by aspartate aminotransferase: aspC.
* O-Phospho-L-serine <=> 3-Phosphonooxypyruvate. O-Phospho-L-serine + 2-Oxoglutarate <=> 3-Phosphonooxypyruvate + L-Glutamate (R04173, EC 2.6.1.52). Catalysed by phosphoserine aminotransferase: serC (ERCIPSTX3056_664).
* O-Phospho-L-serine => L-Cysteine. O-Phospho-L-serine + Hydrogen sulfide <=> L-Cysteine + Orthophosphate (R07274, EC 2.5.1.47). Catalysed by cysteine synthase: cysK.
* (2R)-3-Sulfolactate <=> 3-Sulfopyruvate. (2R)-3-Sulfolactate + NAD+ <=> 3-Sulfopyruvate + NADH + H+ (R07136, EC 1.1.1.37). Catalysed by malate dehydrogenase: mdh (ERCIPSTX3056_551).

Name of this pathway: Cysteine and methionine metabolism - Candidatus Erwinia haradaeae
KEGG pathway ehd00270
Class: Metabolism > Amino acid metabolism

Cysteine and methionine are sulfur-containing amino acids. Cysteine is synthesized from serine through different pathways in different organism groups. In bacteria and plants, cysteine is converted from serine (via acetylserine) by transfer of hydrogen sulfide. In animals, methionine-derived homocysteine is used as sulfur source and its condensation product with serine (cystathionine) is converted to cysteine. Cysteine is metabolized to pyruvate in multiple routes. Methionine is an essential amino acid, which animals cannot synthesize. In bacteria and plants, methionine is synthesized from aspartate. S-Adenosylmethionine (SAM), synthesized from methionine and ATP, is a methyl group donor in many important transfer reactions including DNA methylation for regulation of gene expression. SAM may also be used to regenerate methionine in the methionine salvage pathway.

## Modules complete in this genome
* Cysteine biosynthesis, serine => cysteine (M00021)
